Chromatin organisation > chromatin structure > DNA wrapping > histone (H2B)
Eragrostis curvula, MapMan bin assignment (PLAZA 5.0)

Identifier: 12.1.1.2
Parent bin: Chromatin organisation > chromatin structure > DNA wrapping

Genes assigned to this bin (12):
EJB05_06697, EJB05_31486, EJB05_31485, EJB05_31474, EJB05_07102, EJB05_52192, EJB05_19701, EJB05_07107, EJB05_50273, EJB05_48578, EJB05_56120, EJB05_31830
